FMN biosynthesis in Sphingomonas aracearum

Class: Cofactor biosynthesis. Proteins placed by automatic annotation (unreviewed entries).

Sub-pathway: FMN from riboflavin (ATP route)
Step 1 of 1: riboflavin kinase (EC 2.7.1.26); FAD synthase (EC 2.7.7.2). Genes: DVW87_08990 (A0A369VSK9)
  riboflavin + ATP = FMN + ADP + H(+) [RHEA:14357]
  FMN + ATP + H(+) = FAD + diphosphate [RHEA:17237]
